Organism: Cardamine hirsuta
Source: MapMan bin assignment (PLAZA 5.0)

Biosynthetic protein (1):
CARHR268120

Hydoxyethylthiazole kinase (1):
CARHR100200

MapMan bin: Coenzyme metabolism > thiamine pyrophosphate biosynthesis > thiazole biosynthesis
Identifier: 7.2.2
Parent bin: Coenzyme metabolism > thiamine pyrophosphate biosynthesis
Child terms with annotated genes: Coenzyme metabolism > thiamine pyrophosphate biosynthesis > thiazole biosynthesis > biosynthetic protein (Thi4) (1); Coenzyme metabolism > thiamine pyrophosphate biosynthesis > thiazole biosynthesis > hydoxyethylthiazole kinase (1)
